Methionine Metabolism in Legionella steelei IMVS3376
Subsystem of EMBL GEMs Legionella steelei IMVS3376, a genome-scale metabolic model of Legionella steelei IMVS3376. It holds 15 reactions and 6 genes.
The model file names no subsystems; reactions are grouped by the subsystem or pathway that their identifiers have in BiGG, VMH, KEGG or MetaCyc, so a group may be only a fragment of its pathway.

1. Adenosylhomocysteinase, EC 3.3.1.1
   S-Adenosyl-L-homocysteine + H2O <=> Adenosine + L-Homocysteine  (cytosol)
   Genes: WP_058509429.1 or WP_058509991.1

2. Cystathionine beta synthase, EC 4.2.1.22
   L-Homocysteine + L-Serine => L-Cystathionine + H2O  (cytosol)
   Genes: WP_058511460.1

3. Cystathionine g lyase, EC 4.4.1.1
   L-Cystathionine + H2O => 2-Oxobutanoate + L-Cysteine + Ammonium  (cytosol)
   Genes: WP_058509592.1

4. Metb1, EC 2.5.1.48
   L-Cysteine + O Acetyl L homoserine => Acetate + L-Cystathionine + H+  (cytosol)
   Genes: WP_058509592.1

5. O-succinylhomoserine lyase (L-cysteine), EC 2.5.1.48
   L-Cysteine + O-Succinyl-L-homoserine => L-Cystathionine + H+ + Succinate  (cytosol)
   Genes: WP_058509592.1

6. Homoserine O trans acetylase, EC 2.3.1.31
   Acetyl-CoA + L-Homoserine <=> CoA + O Acetyl L homoserine  (cytosol)

7. O acetylhomoserine  thiol  lyase, EC 2.5.1.49
   Hydrogen sulfide + O Acetyl L homoserine => Acetate + H+ + L-Homocysteine  (cytosol)
   Genes: WP_058509592.1

8. Homoserine O-succinyltransferase, EC 2.3.1.46
   L-Homoserine + Succinyl-CoA => CoA + O-Succinyl-L-homoserine  (cytosol)

9. O-succinylhomoserine lyase (H2S), EC 2.5.1.48
   Hydrogen sulfide + O-Succinyl-L-homoserine => H+ + L-Homocysteine + Succinate  (cytosol)
   Genes: WP_058509592.1

10. O succinylhomoserine lyase  elimination   reversible, EC 4.2.99.9
   H2O + O-Succinyl-L-homoserine => 2-Oxobutanoate + H+ + Ammonium + Succinate  (cytosol)
   Genes: WP_058509592.1

11. Methionine adenosyltransferase, EC 2.5.1.6
   ATP + H2O + L-Methionine => S-Adenosyl-L-methionine + Phosphate + Diphosphate  (cytosol)
   Genes: WP_058509428.1

12. Methionine oxidation (spontaneous)
   Hydrogen peroxide + L-Methionine => H2O + L-Methionine Sulfoxide  (cytosol)
   Genes: none (spontaneous)

13. L-methionine-S-oxide reductase, EC 1.8.4.14
   L-Methionine Sulfoxide + Reduced thioredoxin => H2O + L-Methionine + Oxidized thioredoxin  (cytosol)
   Genes: WP_058511488.1

14. Methionine oxidation 2 (spontaneous)
   Hydrogen peroxide + L-Methionine => H2O + L-methionine-R-sulfoxide  (cytosol)
   Genes: none (spontaneous)

15. L-methionine-R-sulfoxide reductase, EC 1.8.4.14
   L-methionine-R-sulfoxide + Reduced thioredoxin => H2O + L-Methionine + Oxidized thioredoxin  (cytosol)
   Genes: WP_058511488.1